Pathway: Biosynthesis of siderophore group nonribosomal peptides - Xenorhabdus sp. TH1
KEGG pathway xet01053
Organism: Xenorhabdus sp. TH1 (Prokaryotes > Bacteria > Enterobacteria > Xenorhabdus)
Projected from a reference pathway through KEGG orthologs, so not all of it need apply to this organism.
Only part of this genome's gene assignments is listed here.
Class: Metabolism > Metabolism of terpenoids and polyketides

Reactions:
Chorismate <=> Isochorismate (R01717, EC 5.4.4.2). Catalysed by isochorismate synthase: WDV74_05370.
2,3-Dihydroxybenzoate => Enterochelin. 6 ATP + 3 2,3-Dihydroxybenzoate + 3 L-Serine <=> Enterochelin + 6 AMP + 6 Diphosphate (R07644, EC 6.3.2.14). Catalysed by enterobactin synthetase component D / holo-[acyl-carrier protein] synthase: WDV74_03640.
